EMBL GEMs Friedmanniella sagamiharensis DSM 21743: Glycine and Serine Metabolism
Organism: Friedmanniella sagamiharensis DSM 21743
9 reactions and 16 genes.
The model file names no subsystems; reactions are grouped by the subsystem or pathway that their identifiers have in BiGG, VMH, KEGG or MetaCyc, so a group may be only a fragment of its pathway.

reaction | equation | compartment | EC | gene rule | PMID
DSERDHr: D-serine dehydrogenase | NADP+ + D-Serine <=> 2-Aminomalonate semialdehyde + H+ + NADPH | cytosol | - | WP_091074360.1 or WP_091076296.1 | -
LSERDHr: L-serine dehydrogenase | NADP+ + L-Serine <=> 2-Aminomalonate semialdehyde + H+ + NADPH | cytosol | 1.1.1.276 | WP_091074360.1 or WP_091076296.1 | -
GLYCK2: Glycerate kinase | ATP + (R)-Glycerate => D-Glycerate 2-phosphate + ADP + H+ | cytosol | 2.7.1.31 | WP_091076839.1 or WP_091080508.1 | -
PGCD: Phosphoglycerate dehydrogenase | 3-Phospho-D-glycerate + NAD+ => 3-Phosphohydroxypyruvate + H+ + NADH | cytosol | 1.1.1.95 | WP_091074058.1 or WP_091078258.1 or WP_091080184.1 or WP_091080764.1 | -
PSERT: Phosphoserine transaminase | 3-Phosphohydroxypyruvate + L-Glutamate => 2-Oxoglutarate + O-Phospho-L-serine | cytosol | 2.6.1.52 | WP_091072302.1 | -
PSP_L: Phosphoserine phosphatase (L-serine) | H2O + O-Phospho-L-serine => Phosphate + L-Serine | cytosol | 3.1.3.3 | WP_091078715.1 or WP_091079911.1 | -
GHMT2r: Glycine hydroxymethyltransferase, reversible | L-Serine + 5,6,7,8-Tetrahydrofolate <=> Glycine + H2O + 5,10-Methylenetetrahydrofolate | cytosol | 2.1.2.1 | WP_091072037.1 | -
SERD_L: L-serine deaminase | L-Serine => Ammonium + Pyruvate | cytosol | 4.3.1.19 | WP_091072061.1 or WP_091080722.1 | -
THRD: L-threonine dehydrogenase | NAD+ + L-Threonine => L-2-Amino-3-oxobutanoate + H+ + NADH | cytosol | 1.1.1.103 | WP_091078010.1 or WP_091081090.1 | -

Genes: WP_091074360.1, WP_091076296.1, WP_091072037.1, WP_091076839.1, WP_091080508.1, WP_091074058.1, WP_091078258.1, WP_091080184.1, WP_091080764.1, WP_091072302.1, WP_091078715.1, WP_091079911.1, WP_091072061.1, WP_091080722.1, WP_091078010.1, WP_091081090.1